Arginine and proline metabolism - Usitatibacter rugosus
KEGG pathway uru00330
Organism: Usitatibacter rugosus (Prokaryotes > Bacteria > Betaproteobacteria > Usitatibacter)
Projected from a reference pathway through KEGG orthologs, so not all of it need apply to this organism.
Class: Metabolism > Amino acid metabolism

Proline biosynthesis, glutamate => proline (module M00015, complete in this genome):
Step 1: L-Glutamate => L-Glutamyl 5-phosphate. ATP + L-Glutamate <=> ADP + L-Glutamyl 5-phosphate (R00239, EC 2.7.2.11). Catalysed by glutamate 5-kinase: proB (DSM104443_03232).
Step 2: L-Glutamyl 5-phosphate => L-Glutamate 5-semialdehyde. L-Glutamate 5-semialdehyde + Orthophosphate + NADP+ <=> L-Glutamyl 5-phosphate + NADPH + H+ (R03313, EC 1.2.1.41). Catalysed by glutamate-5-semialdehyde dehydrogenase: proA_1 (DSM104443_00146).
Step 3: L-Glutamate 5-semialdehyde <=> (S)-1-Pyrroline-5-carboxylate. L-Glutamate 5-semialdehyde <=> (S)-1-Pyrroline-5-carboxylate + H2O (R03314). Non-enzymatic.
Step 4: (S)-1-Pyrroline-5-carboxylate <=> L-Proline. L-Proline + NADP+ <=> (S)-1-Pyrroline-5-carboxylate + NADPH + H+ (R01251, EC 1.5.1.2). Catalysed by pyrroline-5-carboxylate reductase: proC (DSM104443_00118).

Polyamine biosynthesis, arginine => ornithine => putrescine (module M00134, complete in this genome):
Step 1: L-Arginine => L-Ornithine. L-Arginine + 2 H2O <=> L-Ornithine + CO2 + 2 Ammonia (R13308, EC 3.5.3.27). Catalysed by arginine dihydrolase: DSM104443_01589.
Step 2: L-Ornithine => Putrescine. L-Ornithine <=> Putrescine + CO2 (R00670, EC 4.1.1.17). Catalysed by ornithine decarboxylase: ldc (DSM104443_01406).

Proline degradation, proline => glutamate (module M00970, complete in this genome):
Step 1: L-Proline => (S)-1-Pyrroline-5-carboxylate. L-Proline + Quinone <=> (S)-1-Pyrroline-5-carboxylate + Hydroquinone (R01253, EC 1.5.5.2). Catalysed by RHH-type transcriptional regulator, proline utilization regulon repressor / proline dehydrogenase / delta 1-pyrroline-5-carboxylate dehydrogenase: putA (DSM104443_03426).
Step 2: (S)-1-Pyrroline-5-carboxylate <=> L-Glutamate 5-semialdehyde. L-Glutamate 5-semialdehyde <=> (S)-1-Pyrroline-5-carboxylate + H2O (R03314). Non-enzymatic.
Step 3: L-Glutamate 5-semialdehyde => L-Glutamate. L-Glutamate 5-semialdehyde + NADP+ + H2O <=> L-Glutamate + NADPH + H+ (R13148, EC 1.2.1.88). Catalysed by RHH-type transcriptional regulator, proline utilization regulon repressor / proline dehydrogenase / delta 1-pyrroline-5-carboxylate dehydrogenase: putA.

Proline metabolism (module M00972, partly present):
Step 1: L-Ornithine <=> L-Glutamate 5-semialdehyde. L-Ornithine + 2-Oxoglutarate <=> L-Glutamate 5-semialdehyde + L-Glutamate (R00667, EC 2.6.1.13). Catalysed by ornithine--oxo-acid transaminase: rocD (DSM104443_02166).
Step 2: L-Glutamate 5-semialdehyde <=> (S)-1-Pyrroline-5-carboxylate. L-Glutamate 5-semialdehyde <=> (S)-1-Pyrroline-5-carboxylate + H2O (R03314). Non-enzymatic.
Step 3: (S)-1-Pyrroline-5-carboxylate <=> L-Proline. L-Proline + NAD+ <=> (S)-1-Pyrroline-5-carboxylate + NADH + H+ (R01248, EC 1.5.1.2). Catalysed by pyrroline-5-carboxylate reductase: proC. Alternatively: Reaction R01251 (proC), as in step 4 of module M00015.
Step 4: L-Proline => (S)-1-Pyrroline-5-carboxylate. Reaction R01253 (putA), as in step 1 of module M00970.

Polyamine biosynthesis, arginine => agmatine => putrescine => spermidine (module M00133, partly present):
Step 1: L-Arginine => Agmatine. Reaction R00566. No gene is listed for this step.
Step 2: Agmatine => Putrescine. Reaction R01157. No gene is listed for this step.
Step 3: New starting compound: S-Adenosyl-L-methionine => S-Adenosylmethioninamine. S-Adenosyl-L-methionine + H+ <=> S-Adenosylmethioninamine + CO2 (R00178, EC 4.1.1.50). Catalysed by S-adenosylmethionine decarboxylase: speH (DSM104443_03743).
Step 4: S-Adenosylmethioninamine + Putrescine => Spermidine. S-Adenosylmethioninamine + Putrescine <=> 5'-Methylthioadenosine + Spermidine (R01920, EC 2.5.1.16). Catalysed by spermidine synthase: speE_1 (DSM104443_00532), speE_2 (DSM104443_01464), speE_3 (DSM104443_01465), speE_4 (DSM104443_03091), speE_5 (DSM104443_03742).

Further reactions:
4-Guanidinobutanamide => 4-Guanidinobutanoate. 4-Guanidinobutanamide + H2O <=> 4-Guanidinobutanoate + Ammonia (R03180, EC 3.5.1.4). Catalysed by amidase: gatA_1 (DSM104443_01696), cnbH (DSM104443_02954).
Putrescine => N-Acetylputrescine. Acetyl-CoA + Putrescine <=> CoA + N-Acetylputrescine (R01154, EC 2.3.1.57). Catalysed by diamine N-acetyltransferase: DSM104443_03531.
L-Glutamate 5-semialdehyde => L-Glutamate. L-Glutamate 5-semialdehyde + NAD+ + H2O <=> L-Glutamate + NADH + H+ (R00245, EC 1.2.1.88). Catalysed by RHH-type transcriptional regulator, proline utilization regulon repressor / proline dehydrogenase / delta 1-pyrroline-5-carboxylate dehydrogenase: putA.
(S)-1-Pyrroline-5-carboxylate => L-Glutamate. (S)-1-Pyrroline-5-carboxylate + NAD+ + 2 H2O <=> L-Glutamate + NADH + H+ (R00707, EC 1.2.1.88). Catalysed by RHH-type transcriptional regulator, proline utilization regulon repressor / proline dehydrogenase / delta 1-pyrroline-5-carboxylate dehydrogenase: putA.
L-1-Pyrroline-3-hydroxy-5-carboxylate => Hydroxyproline. Hydroxyproline + NAD+ <=> L-1-Pyrroline-3-hydroxy-5-carboxylate + NADH + H+ (R03291, EC 1.5.1.2). Catalysed by pyrroline-5-carboxylate reductase: proC.
L-1-Pyrroline-3-hydroxy-5-carboxylate => Hydroxyproline. Hydroxyproline + NADP+ <=> L-1-Pyrroline-3-hydroxy-5-carboxylate + NADPH + H+ (R03293, EC 1.5.1.2). Catalysed by pyrroline-5-carboxylate reductase: proC.
L-4-Hydroxyglutamate semialdehyde => L-erythro-4-Hydroxyglutamate. L-erythro-4-Hydroxyglutamate + NADH + H+ <=> L-4-Hydroxyglutamate semialdehyde + NAD+ + H2O (R05051, EC 1.2.1.88). Catalysed by RHH-type transcriptional regulator, proline utilization regulon repressor / proline dehydrogenase / delta 1-pyrroline-5-carboxylate dehydrogenase: putA.
L-erythro-4-Hydroxyglutamate => (4R)-4-Hydroxy-2-oxoglutarate. L-erythro-4-Hydroxyglutamate + 2-Oxoglutarate <=> (4R)-4-Hydroxy-2-oxoglutarate + L-Glutamate (R05052, EC 2.6.1.1). Catalysed by aspartate aminotransferase: aatA (DSM104443_02218).
L-erythro-4-Hydroxyglutamate => (4R)-4-Hydroxy-2-oxoglutarate. D-Aspartate + (4R)-4-Hydroxy-2-oxoglutarate <=> Oxaloacetate + L-erythro-4-Hydroxyglutamate (R05053, EC 2.6.1.21). Catalysed by D-alanine transaminase: dat (DSM104443_04158).
L-1-Pyrroline-3-hydroxy-5-carboxylate => L-erythro-4-Hydroxyglutamate. L-1-Pyrroline-3-hydroxy-5-carboxylate + NAD+ + 2 H2O <=> L-erythro-4-Hydroxyglutamate + NADH + H+ (R04444, EC 1.2.1.88). Catalysed by RHH-type transcriptional regulator, proline utilization regulon repressor / proline dehydrogenase / delta 1-pyrroline-5-carboxylate dehydrogenase: putA.
L-1-Pyrroline-3-hydroxy-5-carboxylate => L-erythro-4-Hydroxyglutamate. L-1-Pyrroline-3-hydroxy-5-carboxylate + NADP+ + 2 H2O <=> L-erythro-4-Hydroxyglutamate + NADPH + H+ (R04445, EC 1.2.1.88). Catalysed by RHH-type transcriptional regulator, proline utilization regulon repressor / proline dehydrogenase / delta 1-pyrroline-5-carboxylate dehydrogenase: putA.
Peptide => L-Proline. Peptide + H2O <=> L-Proline + Peptide (R00135, EC 3.4.11.5). Catalysed by proline iminopeptidase: pip (DSM104443_02899).

Modules complete in this genome:
Polyamine biosynthesis, arginine => ornithine => putrescine (M00134)
Proline biosynthesis, glutamate => proline (M00015)
Proline degradation, proline => glutamate (M00970)
